Organism: Ceratophyllum demersum
Source: MapMan bin assignment (PLAZA 5.0)

Genes assigned to this bin (1):
- CDE02G4042

MapMan bin: Cellular respiration > oxidative phosphorylation > NADH dehydrogenase complex > non-core modules > alpha subcomplex > component NDUFA7
Identifier: 2.4.1.4.1.6
Parent bin: Cellular respiration > oxidative phosphorylation > NADH dehydrogenase complex > non-core modules > alpha subcomplex
